# Purine metabolism - Panicum virgatum (switchgrass)
KEGG pathway pvir00230
Organism: Panicum virgatum (switchgrass) (Eukaryotes > Plants > Monocots > Grass family)
Genes are placed on KEGG's reference pathway by orthology. The organism may not use every step.
Class: Metabolism > Nucleotide metabolism

[De novo purine biosynthesis, PRPP + glutamine => IMP (module M00048, complete in this genome)]
1) 5-Phospho-alpha-D-ribose 1-diphosphate + L-Glutamine => 5-Phosphoribosylamine. 5-Phosphoribosylamine + Diphosphate + L-Glutamate <=> L-Glutamine + 5-Phospho-alpha-D-ribose 1-diphosphate + H2O (R01072, EC 2.4.2.14). Catalysed by amidophosphoribosyltransferase: 120673656, 120708821, 120665377, 120698588.
2) 5-Phosphoribosylamine => 5'-Phosphoribosylglycinamide. ATP + 5-Phosphoribosylamine + Glycine <=> ADP + Orthophosphate + 5'-Phosphoribosylglycinamide (R04144, EC 6.3.4.13). Catalysed by phosphoribosylamine---glycine ligase: 120696924, 120666632, 120684634.
3) 5'-Phosphoribosylglycinamide => 5'-Phosphoribosyl-N-formylglycinamide. 10-Formyltetrahydrofolate + 5'-Phosphoribosylglycinamide <=> Tetrahydrofolate + 5'-Phosphoribosyl-N-formylglycinamide (R04325, EC 2.1.2.2). Catalysed by phosphoribosylglycinamide formyltransferase: 120641010, 120681907.
4) 5'-Phosphoribosyl-N-formylglycinamide => 2-(Formamido)-N1-(5'-phosphoribosyl)acetamidine. ATP + 5'-Phosphoribosyl-N-formylglycinamide + L-Glutamine + H2O <=> ADP + Orthophosphate + 2-(Formamido)-N1-(5'-phosphoribosyl)acetamidine + L-Glutamate (R04463, EC 6.3.5.3). Catalysed by phosphoribosylformylglycinamidine synthase: 120674134, 120709114.
5) 2-(Formamido)-N1-(5'-phosphoribosyl)acetamidine => Aminoimidazole ribotide. ATP + 2-(Formamido)-N1-(5'-phosphoribosyl)acetamidine <=> ADP + Orthophosphate + Aminoimidazole ribotide (R04208, EC 6.3.3.1). Catalysed by phosphoribosylformylglycinamidine cyclo-ligase: 120664343, 120652037, 120697648.
6) Aminoimidazole ribotide => 5-Carboxyamino-1-(5-phospho-D-ribosyl)imidazole. Reaction R07404. No gene is listed for this step.
7) 5-Carboxyamino-1-(5-phospho-D-ribosyl)imidazole <=> 1-(5-Phospho-D-ribosyl)-5-amino-4-imidazolecarboxylate. Reaction R07405. No gene is listed for this step.
* Alternative to steps 6-7: Aminoimidazole ribotide <=> 1-(5-Phospho-D-ribosyl)-5-amino-4-imidazolecarboxylate. 1-(5-Phospho-D-ribosyl)-5-amino-4-imidazolecarboxylate <=> Aminoimidazole ribotide + CO2 (R04209, EC 4.1.1.21). Catalysed by phosphoribosylaminoimidazole carboxylase: 120673914, 120705683.
8) 1-(5-Phospho-D-ribosyl)-5-amino-4-imidazolecarboxylate <=> 1-(5'-Phosphoribosyl)-5-amino-4-(N-succinocarboxamide)-imidazole. ATP + 1-(5-Phospho-D-ribosyl)-5-amino-4-imidazolecarboxylate + L-Aspartate <=> ADP + Orthophosphate + 1-(5'-Phosphoribosyl)-5-amino-4-(N-succinocarboxamide)-imidazole (R04591, EC 6.3.2.6). Catalysed by phosphoribosylaminoimidazole-succinocarboxamide synthase: 120660940, 120681695.
9) 1-(5'-Phosphoribosyl)-5-amino-4-(N-succinocarboxamide)-imidazole <=> 1-(5'-Phosphoribosyl)-5-amino-4-imidazolecarboxamide. 1-(5'-Phosphoribosyl)-5-amino-4-(N-succinocarboxamide)-imidazole <=> Fumarate + 1-(5'-Phosphoribosyl)-5-amino-4-imidazolecarboxamide (R04559, EC 4.3.2.2). Catalysed by adenylosuccinate lyase: 120689811, 120652581.
10) 1-(5'-Phosphoribosyl)-5-amino-4-imidazolecarboxamide => 1-(5'-Phosphoribosyl)-5-formamido-4-imidazolecarboxamide. 10-Formyltetrahydrofolate + 1-(5'-Phosphoribosyl)-5-amino-4-imidazolecarboxamide <=> Tetrahydrofolate + 1-(5'-Phosphoribosyl)-5-formamido-4-imidazolecarboxamide (R04560, EC 2.1.2.3). Catalysed by phosphoribosylaminoimidazolecarboxamide formyltransferase / IMP cyclohydrolase: 120686658, 120658310, 120678945, 120711757.
11) 1-(5'-Phosphoribosyl)-5-formamido-4-imidazolecarboxamide <=> IMP. IMP + H2O <=> 1-(5'-Phosphoribosyl)-5-formamido-4-imidazolecarboxamide (R01127, EC 3.5.4.10). Catalysed by phosphoribosylaminoimidazolecarboxamide formyltransferase / IMP cyclohydrolase: 120686658, 120658310, 120678945, 120711757.

[Guanine ribonucleotide biosynthesis, IMP => GDP,GTP (module M00050, complete in this genome)]
1) IMP => Xanthosine 5'-phosphate. IMP + NAD+ + H2O <=> Xanthosine 5'-phosphate + NADH + H+ (R01130, EC 1.1.1.205). Catalysed by IMP dehydrogenase: 120689887, 120649565.
2) Xanthosine 5'-phosphate => GMP. ATP + Xanthosine 5'-phosphate + Ammonia <=> AMP + Diphosphate + GMP (R01230, EC 6.3.5.2). Catalysed by GMP synthase (glutamine-hydrolysing): 120678708, 120712051, 120712172. Alternatively: ATP + Xanthosine 5'-phosphate + L-Glutamine + H2O <=> AMP + Diphosphate + GMP + L-Glutamate (R01231, EC 6.3.5.2). Catalysed by GMP synthase (glutamine-hydrolysing): 120678708, 120712051, 120712172.
3) GMP <=> GDP. ATP + GMP <=> ADP + GDP (R00332, EC 2.7.4.8). Catalysed by guanylate kinase: 120699629, 120690690, 120652551.
4) GDP <=> GTP. ATP + GDP <=> ADP + GTP (R00330, EC 2.7.4.6). Catalysed by nucleoside-diphosphate kinase: 120699725, 120700411, 120688155, 120688388, 120661373, 120661380, 120664396, 120650174, 120651644, 120666414.

[Adenine ribonucleotide biosynthesis, IMP => ADP,ATP (module M00049, complete in this genome)]
1) IMP => N6-(1,2-Dicarboxyethyl)-AMP. GTP + IMP + L-Aspartate <=> GDP + Orthophosphate + N6-(1,2-Dicarboxyethyl)-AMP (R01135, EC 6.3.4.4). Catalysed by adenylosuccinate synthase: 120685755, 120643563, 120691859, 120650089.
2) N6-(1,2-Dicarboxyethyl)-AMP => AMP. N6-(1,2-Dicarboxyethyl)-AMP <=> Fumarate + AMP (R01083, EC 4.3.2.2). Catalysed by adenylosuccinate lyase: 120689811, 120652581.
3) AMP <=> ADP. ATP + AMP <=> 2 ADP (R00127, EC 2.7.4.3). Catalysed by adenylate kinase: 120642824, 120691683, 120647433, 120677568, 120663813, 120678405, 120678881, 120680767, 120697005, 120711143, 120711233, 120712040; adenylate kinase: 120658140, 120669354.
4) ADP <=> ATP. ATP + NDP <=> ADP + Nucleoside triphosphate (R00331, EC 2.7.4.6). Catalysed by nucleoside-diphosphate kinase: 120699725, 120700411, 120688155, 120688388, 120661373, 120661380, 120664396, 120650174, 120651644, 120666414.

[Deoxyribonucleotide biosynthesis, ADP/GDP/CDP/UDP => dATP/dGTP/dCTP/dUTP (module M00053, complete in this genome)]
1) ADP => dADP. dADP + Thioredoxin disulfide + H2O <=> Thioredoxin + ADP (R02017, EC 1.17.4.1). Catalysed by ribonucleoside-diphosphate reductase subunit M1: 120669958, 120702745, 120657530, 120645405, 120669041; ribonucleoside-diphosphate reductase subunit M2: 120670568, 120642514, 120704674, 120651599, 120697028, 120683113.
2) dADP <=> dATP. ATP + dADP <=> ADP + dATP (R01137, EC 2.7.4.6). Catalysed by nucleoside-diphosphate kinase: 120699725, 120700411, 120688155, 120688388, 120661373, 120661380, 120664396, 120650174, 120651644, 120666414.
3) New starting compound: GDP => dGDP. dGDP + Thioredoxin disulfide + H2O <=> GDP + Thioredoxin (R02019, EC 1.17.4.1). Catalysed by ribonucleoside-diphosphate reductase subunit M1: 120669958, 120702745, 120657530, 120645405, 120669041; ribonucleoside-diphosphate reductase subunit M2: 120670568, 120642514, 120704674, 120651599, 120697028, 120683113.
4) dGDP <=> dGTP. ATP + dGDP <=> ADP + dGTP (R01857, EC 2.7.4.6). Catalysed by nucleoside-diphosphate kinase: 120699725, 120700411, 120688155, 120688388, 120661373, 120661380, 120664396, 120650174, 120651644, 120666414.
5) New starting compound: CDP => dCDP. dCDP + Thioredoxin disulfide + H2O <=> Thioredoxin + CDP (R02024, EC 1.17.4.1). Catalysed by ribonucleoside-diphosphate reductase subunit M1: 120669958, 120702745, 120657530, 120645405, 120669041; ribonucleoside-diphosphate reductase subunit M2: 120670568, 120642514, 120704674, 120651599, 120697028, 120683113.
6) dCDP => dCTP. ATP + dCDP <=> ADP + dCTP (R02326, EC 2.7.4.6). Catalysed by nucleoside-diphosphate kinase: 120699725, 120700411, 120688155, 120688388, 120661373, 120661380, 120664396, 120650174, 120651644, 120666414.
7) New starting compound: UDP => dUDP. dUDP + Thioredoxin disulfide + H2O <=> Thioredoxin + UDP (R02018, EC 1.17.4.1). Catalysed by ribonucleoside-diphosphate reductase subunit M1: 120669958, 120702745, 120657530, 120645405, 120669041; ribonucleoside-diphosphate reductase subunit M2: 120670568, 120642514, 120704674, 120651599, 120697028, 120683113.
8) dUDP => dUTP. ATP + dUDP <=> ADP + dUTP (R02331, EC 2.7.4.6). Catalysed by nucleoside-diphosphate kinase: 120699725, 120700411, 120688155, 120688388, 120661373, 120661380, 120664396, 120650174, 120651644, 120666414.

[Adenine ribonucleotide degradation, AMP => Urate (module M00958, partly present)]
1) AMP => IMP. AMP + H2O <=> IMP + Ammonia (R00181, EC 3.5.4.6). Catalysed by AMP deaminase: 120662256, 120694934, 120665786, 120699036.
2) IMP => Inosine. IMP + H2O <=> Inosine + Orthophosphate (R01126, EC 3.1.3.5). Catalysed by 5'/3'-nucleotidase: 120675345, 120707802, 120695054, 120665614, 120665622.
3) From the substrate of step 1: AMP => Adenosine. AMP + H2O <=> Adenosine + Orthophosphate (R00183, EC 3.1.3.5). Catalysed by 5'/3'-nucleotidase: 120675345, 120707802, 120695054, 120665614, 120665622.
4) Adenosine => Inosine. Reaction R01560. No gene is listed for this step.
5) Inosine <=> Hypoxanthine. Reaction R01863. No gene is listed for this step.
6) Hypoxanthine => Xanthine. Hypoxanthine + NAD+ + H2O <=> Xanthine + NADH + H+ (R01768, EC 1.17.1.4). Catalysed by xanthine dehydrogenase/oxidase: 120690993. Alternatively: Hypoxanthine + Oxygen + H2O <=> Xanthine + Hydrogen peroxide (R01769, EC 1.17.3.2). Catalysed by xanthine dehydrogenase/oxidase: 120690993.
7) Xanthine => Urate. Xanthine + NAD+ + H2O <=> Urate + NADH + H+ (R02103, EC 1.17.1.4). Catalysed by xanthine dehydrogenase/oxidase: 120690993. Alternatively: Xanthine + H2O + Oxygen <=> Urate + Hydrogen peroxide (R02107, EC 1.17.3.2). Catalysed by xanthine dehydrogenase/oxidase: 120690993.

[Purine degradation, xanthine => urea (module M00546, partly present)]
1) Xanthine => Urate. Reaction R02103 (120690993), as in step 7 of module M00958. Alternatively: Reaction R02107 (120690993), as in step 7 of module M00958.
2) Urate => 5-Hydroxyisourate. Urate + Oxygen + H2O <=> 5-Hydroxyisourate + Hydrogen peroxide (R02106, EC 1.7.3.3). Catalysed by urate oxidase: 120673542, 120708771.
3) 5-Hydroxyisourate => 5-Hydroxy-2-oxo-4-ureido-2,5-dihydro-1H-imidazole-5-carboxylate. 5-Hydroxyisourate + H2O <=> 5-Hydroxy-2-oxo-4-ureido-2,5-dihydro-1H-imidazole-5-carboxylate (R06601, EC 3.5.2.17). Catalysed by 5-hydroxyisourate hydrolase / 2-oxo-4-hydroxy-4-carboxy-5-ureidoimidazoline decarboxylase: 120693375, 120652157.
4) 5-Hydroxy-2-oxo-4-ureido-2,5-dihydro-1H-imidazole-5-carboxylate => (S)-Allantoin. 5-Hydroxy-2-oxo-4-ureido-2,5-dihydro-1H-imidazole-5-carboxylate <=> (S)-Allantoin + CO2 (R06604, EC 4.1.1.97). Catalysed by 5-hydroxyisourate hydrolase / 2-oxo-4-hydroxy-4-carboxy-5-ureidoimidazoline decarboxylase: 120693375, 120652157.
5) (S)-Allantoin <=> Allantoate. Reaction R02425. No gene is listed for this step.
6) Allantoate <=> Urea. Reaction R02422. No gene is listed for this step.

[Further reactions]
* GMP => Guanosine. GMP + H2O <=> Guanosine + Orthophosphate (R01227, EC 3.1.3.5). Catalysed by 5'/3'-nucleotidase: 120675345, 120707802, 120695054, 120665614, 120665622.
* D-Ribose 5-phosphate => 5-Phospho-alpha-D-ribose 1-diphosphate. ATP + D-Ribose 5-phosphate <=> AMP + 5-Phospho-alpha-D-ribose 1-diphosphate (R01049, EC 2.7.6.1). Catalysed by ribose-phosphate pyrophosphokinase: 120671127, 120703933, 120709035, 120654531.
* 1-(5'-Phosphoribosyl)-5-amino-4-imidazolecarboxamide <=> 5-Amino-4-imidazolecarboxyamide. 1-(5'-Phosphoribosyl)-5-amino-4-imidazolecarboxamide + Diphosphate <=> 5-Amino-4-imidazolecarboxyamide + 5-Phospho-alpha-D-ribose 1-diphosphate (R04378, EC 2.4.2.7). Catalysed by adenine phosphoribosyltransferase: 120699958, 120656439, 120642549, 120708394, 120666734, 120682317.
* Hypoxanthine => IMP. IMP + Diphosphate <=> Hypoxanthine + 5-Phospho-alpha-D-ribose 1-diphosphate (R01132, EC 2.4.2.8). Catalysed by hypoxanthine phosphoribosyltransferase: 120664312, 120697608.
* dAMP <=> dADP. ATP + dAMP <=> ADP + dADP (R01547, EC 2.7.4.3). Catalysed by adenylate kinase: 120642824, 120691683, 120647433, 120677568, 120663813, 120678405, 120678881, 120680767, 120697005, 120711143, 120711233, 120712040; adenylate kinase: 120658140, 120669354.
* dAMP <=> Deoxyadenosine. dAMP + H2O <=> Deoxyadenosine + Orthophosphate (R02088, EC 3.1.3.5, 3.1.3.89). Catalysed by 5'/3'-nucleotidase: 120675345, 120707802, 120695054, 120665614, 120665622; 5'-deoxynucleotidase: 120654835, 120671513, 120676850, 120709954, 120681125.
* Adenine => 8-Hydroxyadenine. Adenine + NAD+ + H2O <=> 8-Hydroxyadenine + NADH + H+ (R12987, EC 1.17.1.4). Catalysed by xanthine dehydrogenase/oxidase: 120690993.
* 8-Hydroxyadenine => 2,8-Dihydroxyadenine. 8-Hydroxyadenine + NAD+ + H2O <=> 2,8-Dihydroxyadenine + NADH + H+ (R12988, EC 1.17.1.4). Catalysed by xanthine dehydrogenase/oxidase: 120690993.
* 8-Hydroxyadenine => 2,8-Dihydroxyadenine. 8-Hydroxyadenine + H2O + Oxygen <=> 2,8-Dihydroxyadenine + Hydrogen peroxide (R12990, EC 1.17.3.2). Catalysed by xanthine dehydrogenase/oxidase: 120690993.
* Adenine => 8-Hydroxyadenine. Adenine + H2O + Oxygen <=> 8-Hydroxyadenine + Hydrogen peroxide (R12989, EC 1.17.3.2). Catalysed by xanthine dehydrogenase/oxidase: 120690993.
* AMP <=> Adenine. AMP + Diphosphate <=> Adenine + 5-Phospho-alpha-D-ribose 1-diphosphate (R00190, EC 2.4.2.7). Catalysed by adenine phosphoribosyltransferase: 120699958, 120656439, 120642549, 120708394, 120666734, 120682317.
* Adenosine <=> AMP. ATP + Adenosine <=> ADP + AMP (R00185, EC 2.7.1.20). Catalysed by adenosine kinase: 120656503, 120642490, 120709252, 120683236.
* Xanthine => Xanthosine 5'-phosphate. Xanthosine 5'-phosphate + Diphosphate <=> Xanthine + 5-Phospho-alpha-D-ribose 1-diphosphate (R02142, EC 2.4.2.8). Catalysed by hypoxanthine phosphoribosyltransferase: 120664312, 120697608.
* Xanthosine 5'-phosphate => Xanthosine. Xanthosine 5'-phosphate + H2O <=> Xanthosine + Orthophosphate (R02719, EC 3.1.3.5). Catalysed by 5'/3'-nucleotidase: 120675345, 120707802, 120695054, 120665614, 120665622.
* Allantoate => (S)-Ureidoglycine. Allantoate + H2O <=> (S)-Ureidoglycine + Ammonia + CO2 (R02423, EC 3.5.3.9). Catalysed by allantoate deiminase: 120671557, 120704157.
* (S)-Ureidoglycine => (S)-Ureidoglycolate. (S)-Ureidoglycine + H2O <=> (S)-Ureidoglycolate + Ammonia (R05554, EC 3.5.3.26). Catalysed by (S)-ureidoglycine aminohydrolase: 120688669, 120661412.
* (S)-Ureidoglycolate <=> Ammonia + CO2 + Glyoxylate. (S)-Ureidoglycolate + H2O <=> Glyoxylate + 2 Ammonia + CO2 (R00469, EC 3.5.1.116). Catalysed by ureidoglycolate amidohydrolase: 120700025, 120666827.
* Urea => HCO3- + Ammonia. Urea + 2 H2O <=> HCO3- + 2 Ammonia (R13420, EC 3.5.1.5). Catalysed by urease: 120644087.
* ADP => AMP. ADP + H2O <=> AMP + Orthophosphate (R00122, EC 3.6.1.5). Catalysed by apyrase: 120689802, 120677730, 120652209, 120712452; apyrase: 120640972, 120686063, 120688382, 120643891, 120643954, 120643955, 120643957, 120662197, 120694878, 120652492.
* ATP => ADP. ATP + H2O <=> ADP + Orthophosphate (R00086, EC 3.6.1.15, 3.6.1.5). Catalysed by apyrase: 120689802, 120677730, 120652209, 120712452; nucleoside-triphosphatase: 120647428; apyrase: 120640972, 120686063, 120688382, 120643891, 120643954, 120643955, 120643957, 120662197, 120694878, 120652492.
* ATP => AMP. ATP + H2O <=> AMP + Diphosphate (R00087, EC 3.6.1.9). Catalysed by ectonucleotide pyrophosphatase/phosphodiesterase family member 1/3: 120673643.
* Guanine => GMP. GMP + Diphosphate <=> Guanine + 5-Phospho-alpha-D-ribose 1-diphosphate (R01229, EC 2.4.2.8). Catalysed by hypoxanthine phosphoribosyltransferase: 120664312, 120697608.
* GDP => GMP. GDP + H2O <=> GMP + Orthophosphate (R00328, EC 3.6.1.5). Catalysed by apyrase: 120689802, 120677730, 120652209, 120712452; apyrase: 120640972, 120686063, 120688382, 120643891, 120643954, 120643955, 120643957, 120662197, 120694878, 120652492.
* dGTP => dGMP. dGTP + H2O <=> dGMP + Diphosphate (R01855, EC 3.6.1.-). Catalysed by XTP/dITP diphosphohydrolase: 120650873.
* dGMP <=> Deoxyguanosine. dGMP + H2O <=> Deoxyguanosine + Orthophosphate (R01968, EC 3.1.3.5, 3.1.3.89). Catalysed by 5'/3'-nucleotidase: 120675345, 120707802, 120695054, 120665614, 120665622; 5'-deoxynucleotidase: 120654835, 120671513, 120676850, 120709954, 120681125.
* dGMP <=> dGDP. ATP + dGMP <=> ADP + dGDP (R02090, EC 2.7.4.8). Catalysed by guanylate kinase: 120699629, 120690690, 120652551.
* N6-Succino-2-amino-2'-deoxyadenylate => dZMP. N6-Succino-2-amino-2'-deoxyadenylate <=> dZMP + Fumarate (R12851, EC 4.3.2.2). Catalysed by adenylosuccinate lyase: 120689811, 120652581.
* dZMP => dZDP. dZMP + ATP <=> dZDP + ADP (R12852, EC 2.7.4.8). Catalysed by guanylate kinase: 120699629, 120690690, 120652551.
* dZDP => dZTP. dZDP + ATP <=> dZTP + ADP (R12853, EC 2.7.4.6). Catalysed by nucleoside-diphosphate kinase: 120699725, 120700411, 120688155, 120688388, 120661373, 120661380, 120664396, 120650174, 120651644, 120666414.
* GTP => GDP. GTP + H2O <=> GDP + Orthophosphate (R00335, EC 3.6.1.5). Catalysed by apyrase: 120689802, 120677730, 120652209, 120712452; apyrase: 120640972, 120686063, 120688382, 120643891, 120643954, 120643955, 120643957, 120662197, 120694878, 120652492.
* GTP => GMP. GTP + H2O <=> GMP + Diphosphate (R00426, EC 3.6.1.9). Catalysed by ectonucleotide pyrophosphatase/phosphodiesterase family member 1/3: 120673643.
* GTP => Guanosine 3'-diphosphate 5'-triphosphate. ATP + GTP <=> AMP + Guanosine 3'-diphosphate 5'-triphosphate (R00429, EC 2.7.6.5). Catalysed by GTP pyrophosphokinase: 120687231, 120658532, 120660801, 120678515, 120694463, 120680170, 120697516, 120652420, 120667285, 120712551.
* P1,P3-Bis(5'-adenosyl) triphosphate => ADP. P1,P3-Bis(5'-adenosyl) triphosphate + H2O <=> ADP + AMP (R00187, EC 3.6.1.29). Catalysed by bis(5'-adenosyl)-triphosphatase: 120643454, 120663421, 120696568, 120697706.
* ITP => IDP. ITP + H2O <=> IDP + Orthophosphate (R00719, EC 3.6.1.5). Catalysed by apyrase: 120689802, 120677730, 120652209, 120712452; apyrase: 120640972, 120686063, 120688382, 120643891, 120643954, 120643955, 120643957, 120662197, 120694878, 120652492.
* IDP <=> ITP. ATP + IDP <=> ADP + ITP (R00722, EC 2.7.4.6). Catalysed by nucleoside-diphosphate kinase: 120699725, 120700411, 120688155, 120688388, 120661373, 120661380, 120664396, 120650174, 120651644, 120666414.
* ITP => IMP. ITP + H2O <=> IMP + Diphosphate (R00720, EC 3.6.1.66). Catalysed by XTP/dITP diphosphohydrolase: 120650873.
* IDP => IMP. IDP + H2O <=> IMP + Orthophosphate (R00961, EC 3.6.1.5). Catalysed by apyrase: 120689802, 120677730, 120652209, 120712452; apyrase: 120640972, 120686063, 120688382, 120643891, 120643954, 120643955, 120643957, 120662197, 120694878, 120652492.
* ADP-ribose => D-Ribose 5-phosphate. ADP-ribose + H2O <=> AMP + D-Ribose 5-phosphate (R01054, EC 3.6.1.13, 3.6.1.53). Catalysed by manganese-dependent ADP-ribose/CDP-alcohol diphosphatase: 120671022, 120659981, 120679067, 120713827; ADP-ribose/FAD diphosphatase: 120686365, 120658396.
* ADP-ribose => alpha-D-Ribose 1-phosphate. ADP-ribose + H2O <=> alpha-D-Ribose 1-phosphate + AMP (R01885, EC 3.6.1.21). Catalysed by ADP-sugar diphosphatase: 120702470, 120669623.
* alpha-D-Ribose 1-phosphate <=> D-Ribose 5-phosphate (R01057, EC 5.4.2.2). Catalysed by phosphoglucomutase: 120688235, 120649999.
* XTP => Xanthosine 5'-phosphate. XTP + H2O <=> Xanthosine 5'-phosphate + Diphosphate (R02720, EC 3.6.1.66). Catalysed by XTP/dITP diphosphohydrolase: 120650873.
* dIDP <=> dITP. ATP + dIDP <=> ADP + dITP (R03530, EC 2.7.4.6). Catalysed by nucleoside-diphosphate kinase: 120699725, 120700411, 120688155, 120688388, 120661373, 120661380, 120664396, 120650174, 120651644, 120666414.
* dITP => 2'-Deoxyinosine 5'-phosphate. dITP + H2O <=> 2'-Deoxyinosine 5'-phosphate + Diphosphate (R03531, EC 3.6.1.66). Catalysed by XTP/dITP diphosphohydrolase: 120650873.
* 3'-AMP => Adenosine. 3'-AMP + H2O <=> Adenosine + Orthophosphate (R01562, EC 3.1.3.6). Catalysed by 5'/3'-nucleotidase: 120675345, 120707802, 120695054, 120665614, 120665622.
* Guanosine 3'-phosphate => Guanosine. Guanosine 3'-phosphate + H2O <=> Guanosine + Orthophosphate (R02148, EC 3.1.3.6). Catalysed by 5'/3'-nucleotidase: 120675345, 120707802, 120695054, 120665614, 120665622.
* Sulfate => Adenylyl sulfate. ATP + Sulfate <=> Diphosphate + Adenylyl sulfate (R00529, EC 2.7.7.4). Catalysed by 3'-phosphoadenosine 5'-phosphosulfate synthase: 120690145, 120649804, 120682070, 120639599.
* Adenylyl sulfate => 3'-Phosphoadenylyl sulfate. ATP + Adenylyl sulfate <=> ADP + 3'-Phosphoadenylyl sulfate (R00509, EC 2.7.1.25). Catalysed by adenylylsulfate kinase: 120645100, 120690705, 120646956, 120661751, 120692407, 120684578; 3'-phosphoadenosine 5'-phosphosulfate synthase: 120690145, 120649804, 120682070, 120639599.

[Compounds on the reference map, across all species]
ATP; ADP; CO2; Ammonia; AMP; GDP; Glycine; DNA; GTP; RNA; Glyoxylate; 3'-Phosphoadenylyl sulfate; Adenosine 3',5'-bisphosphate; Sulfate; L-Glutamine; ITP; Urea; IDP; D-Ribose 5-phosphate; 5-Phospho-alpha-D-ribose 1-diphosphate; IMP; dATP; GMP; Adenine; Carbamoyl phosphate; dADP; Oxalate; Adenosine; Adenylyl sulfate; Guanine; Hypoxanthine; dGTP; HCO3-; Inosine; ADP-ribose; Deoxyguanosine; dAMP; dGDP; dGMP; Urate; Xanthine; Guanosine; Allantoate; Deoxyadenosine; 3',5'-Cyclic AMP; (S)-Ureidoglycolate; alpha-D-Ribose 1-phosphate; Xanthosine 5'-phosphate; XTP; Oxalureate; 3',5'-Cyclic GMP; Guanosine 3',5'-bis(diphosphate); P1,P4-Bis(5'-adenosyl)tetraphosphate; P1,P4-Bis(5'-guanosyl) tetraphosphate; dIDP; dITP; 3'-AMP; Oxamate; Xanthosine; (S)-Ureidoglycine; (R)(-)-Allantoin; (S)-Allantoin; 2',3'-Cyclic AMP; N-Formiminoglycine; 5-Phosphoribosylamine; Aminoimidazole ribotide; Adenosine tetraphosphate; Inosine 5'-tetraphosphate; N6-(1,2-Dicarboxyethyl)-AMP; 5'-Phosphoribosylglycinamide; 5-Amino-4-imidazolecarboxyamide; 5'-Phosphoribosyl-N-formylglycinamide; P1,P4-Bis(5'-xanthosyl) tetraphosphate; Guanosine 3'-diphosphate 5'-triphosphate; 2-(Formamido)-N1-(5'-phosphoribosyl)acetamidine; 1-(5'-Phosphoribosyl)-5-amino-4-imidazolecarboxamide; 1-(5'-Phosphoribosyl)-5-formamido-4-imidazolecarboxamide; 1-(5-Phospho-D-ribosyl)-5-amino-4-imidazolecarboxylate; 1-(5'-Phosphoribosyl)-5-amino-4-(N-succinocarboxamide)-imidazole; 5-Aminoimidazole; Deoxyinosine; Urate-3-ribonucleoside; 5-Ureido-4-imidazole carboxylate; 5-Amino-4-imidazole carboxylate; Acetyl adenylate; Guanosine 3'-phosphate; 2',3'-Cyclic GMP; Imidazolone; 2'-Deoxyinosine 5'-phosphate; P1,P3-Bis(5'-adenosyl) triphosphate; 5'-Benzoylphosphoadenosine; 5'-Butyrylphosphoinosine; 5-Hydroxyisourate; 5-Hydroxy-2-oxo-4-ureido-2,5-dihydro-1H-imidazole-5-carboxylate; 5-Carboxyamino-1-(5-phospho-D-ribosyl)imidazole; N6-Succino-2-amino-2'-deoxyadenylate; dZMP; dZDP; dZTP; 8-Hydroxyadenine; 2,8-Dihydroxyadenine

[Modules complete in this genome]
* De novo purine biosynthesis, PRPP + glutamine => IMP (M00048)
* Adenine ribonucleotide biosynthesis, IMP => ADP,ATP (M00049)
* Guanine ribonucleotide biosynthesis, IMP => GDP,GTP (M00050)
* Deoxyribonucleotide biosynthesis, ADP/GDP/CDP/UDP => dATP/dGTP/dCTP/dUTP (M00053)
* PRPP biosynthesis, ribose-5P => PRPP (M00005)

[Related pathways]
* Pentose phosphate pathway; Arginine biosynthesis; Alanine, aspartate and glutamate metabolism; Glycine, serine and threonine metabolism; Histidine metabolism; Glyoxylate and dicarboxylate metabolism; Thiamine metabolism; Riboflavin metabolism; Folate biosynthesis
